Organism: Sequoiadendron giganteum
Source: MapMan bin assignment (PLAZA 5.0)

Genes assigned to this bin (1):
- SEGI_23755

MapMan bin: Vesicle trafficking > endocytic trafficking > Retromer-mediated protein recycling > BLOC-1 regulatory complex > component BLOS2
Identifier: 22.4.2.4.2
Parent bin: Vesicle trafficking > endocytic trafficking > Retromer-mediated protein recycling > BLOC-1 regulatory complex
